Chromatin organisation > DNA methylation > RNA-directed DNA methylation (RdDM) pathway > RNA polymerase-IV/V auxiliary factor (RDM4)
Tripterygium wilfordii, MapMan bin assignment (PLAZA 5.0)

Identifier: 12.5.1.6
Parent bin: Chromatin organisation > DNA methylation > RNA-directed DNA methylation (RdDM) pathway

Genes assigned to this bin (1):
- TWI79G1094
